Path2Models BMID000000142508: Phenylalanine metabolism
Organism: Candida orthopsilosis (strain 90-125)
8 reactions and 10 genes.
The model assigns no subsystems; reactions are grouped by the KEGG pathway of their KEGG reaction, so a group may be only a fragment of its pathway. Arrows are two-way because the pipeline did not curate directions.

1. Phenylpyruvate:oxygen oxidoreductase (hydroxylating,decarboxylating) (MNXR4405_i), EC 1.13.11.27
   CO(2) + (2-hydroxyphenyl)acetate <-> keto-phenylpyruvate + dioxygen  (intracellular)
   Genes: CORT_0B05850

2. Phenethylamine:oxygen oxidoreductase (deaminating) (MNXR4149_i), EC 1.4.3.21, 1.4.3.22, 1.4.3.4, 1.4.3.6
   H2O + dioxygen + phenylethylamine <-> NH4(+) + hydrogen peroxide + phenylacetaldehyde  (intracellular)
   Genes: AMO1 [CORT_0A10990] or AMO2 [CORT_0B05660]

3. 2-phenylacetamide amidohydrolase (MNXR706_i), EC 3.5.1.4
   H(+) + H2O + 2-phenylacetamide <-> H(+) + NH4(+) + phenylacetate  (intracellular)
   Genes: CORT_0G03750 or CORT_0G03760

4. L-phenylalanine:NAD+ oxidoreductase (deaminating) (MNXR7121_i), EC 1.4.1.20, 1.4.1.9
   H2O + NAD(+) + L-phenylalanine <-> H(+) + NADH(2-) + NH4(+) + keto-phenylpyruvate  (intracellular)
   Genes: AAT1 [CORT_0A05860] or ARO8 [CORT_0A12760] or HIS5 [CORT_0E02430] or AAT21 [CORT_0G02000]

5. R05487 (MNXR16142_i), EC 1.14.13.-
   H2O + (2-hydroxyphenyl)acetate + NAD(+) <-> H(+) + NADH(2-) + dioxygen + phenylacetate  (intracellular)
   Genes: CORT_0E04490

6. L-Phenylalanine:oxygen oxidoreductase (deaminating) (MNXR10200_i), EC 1.4.3.2
   H2O + dioxygen + L-phenylalanine <-> NH4(+) + keto-phenylpyruvate + hydrogen peroxide  (intracellular)
   Genes: AAT1 [CORT_0A05860] or ARO8 [CORT_0A12760] or HIS5 [CORT_0E02430] or AAT21 [CORT_0G02000]

7. L-Phenylalanine:2-oxoglutarate aminotransferase (MNXR32168_i), EC 2.6.1.1, 2.6.1.24, 2.6.1.42, 2.6.1.5, 2.6.1.57, 2.6.1.58, 2.6.1.60, 2.6.1.7, 2.6.1.9
   2-oxoglutarate + L-phenylalanine <-> keto-phenylpyruvate + L-glutamate  (intracellular)
   Genes: ARO8 [CORT_0A12760] or HIS5 [CORT_0E02430] or AAT1 [CORT_0A05860] or AAT21 [CORT_0G02000]

8. L-phenylalanine:pyruvate aminotransferase (MNXR8072_i), EC 2.6.1.58
   pyruvate + L-phenylalanine <-> keto-phenylpyruvate + L-alanine zwitterion  (intracellular)
   Genes: AAT1 [CORT_0A05860] or ARO8 [CORT_0A12760] or HIS5 [CORT_0E02430] or AAT21 [CORT_0G02000]

Genes: AMO1, AMO2, CORT_0B05850, ARO8, HIS5, AAT1, AAT21, CORT_0G03750, CORT_0G03760, CORT_0E04490